A KEGG organism pathway
Organism: Gluconobacter japonicus (Prokaryotes > Bacteria > Alphaproteobacteria > Gluconobacter)
Genes are placed on KEGG's reference pathway by orthology. The organism may not use every step.
Only part of this genome's gene assignments is listed here.

Reactions:
Glycine => Ammonia. Glycine + Tetrahydrofolate + NAD+ <=> 5,10-Methylenetetrahydrofolate + Ammonia + CO2 + NADH + H+ (R01221, EC 1.4.1.27). Catalysed by dihydrolipoyl dehydrogenase: lpdA (ACQW08_05030); glycine cleavage system T protein (aminomethyltransferase): gcvT (ACQW08_12325).
Glycolaldehyde <=> Glycolate. Glycolaldehyde + NAD+ + H2O <=> Glycolate + NADH + H+ (R01333, EC 1.2.1.21). Catalysed by lactaldehyde dehydrogenase / glycolaldehyde dehydrogenase: aldA (ACQW08_09535).
L-Glutamate => L-Glutamine. ATP + L-Glutamate + Ammonia <=> ADP + Orthophosphate + L-Glutamine (R00253, EC 6.3.1.2). Catalysed by glutamine synthetase: glnA (ACQW08_12285).
Acetate => Acetyl-CoA. ATP + Acetate + CoA <=> AMP + Diphosphate + Acetyl-CoA (R00235, EC 6.2.1.1). Catalysed by acetyl-CoA synthetase: acs (ACQW08_07455).
4-Hydroxy-2-oxoglutarate <=> Pyruvate + Glyoxylate (R00470, EC 4.1.3.42). Catalysed by 2-dehydro-3-deoxyphosphogluconate aldolase / (4S)-4-hydroxy-2-oxoglutarate aldolase: eda (ACQW08_01560).
N-Formylderivatives => Formate. 10-Formyltetrahydrofolate + H2O <=> Formate + Tetrahydrofolate (R00944, EC 3.5.1.10). Catalysed by formyltetrahydrofolate deformylase: purU (ACQW08_05465).

This pathway is Glyoxylate and dicarboxylate metabolism - Gluconobacter japonicus.
KEGG pathway gjo00630
Class: Metabolism > Carbohydrate metabolism
